GDP-L-fucose biosynthesis via de novo pathway in Microbacterium proteolyticum

Class: Nucleotide-sugar biosynthesis. Proteins placed by automatic annotation (unreviewed entries).

Sub-pathway: GDP-L-fucose from GDP-alpha-D-mannose
Step 2 of 2: GDP-L-fucose synthase (EC 1.1.1.271). Genes: fcl (FHS07_002292, A0A7W5CJ27)
  GDP-beta-L-fucose + NADP(+) = GDP-4-dehydro-alpha-D-rhamnose + NADPH + H(+) [RHEA:18885]
